A KEGG organism pathway
Organism: Odocoileus virginianus (white-tailed deer) (Eukaryotes > Animals > Mammals > Artiodactyla)
Projected from a reference pathway through KEGG orthologs, so not all of it need apply to this organism.

Reaction sequence 1:
1. Pantothenate => D-4'-Phosphopantothenate. ATP + Pantothenate <=> ADP + D-4'-Phosphopantothenate (R03018, EC 2.7.1.33). Catalysed by type II pantothenate kinase: PANK2 (110127050), PANK1 (110137783), PANK3 (110143220), 139035179.
2. D-4'-Phosphopantothenate => (R)-4'-Phosphopantothenoyl-L-cysteine. ATP + D-4'-Phosphopantothenate + L-Cysteine <=> AMP + Diphosphate + (R)-4'-Phosphopantothenoyl-L-cysteine (R04230, EC 6.3.2.51). Catalysed by phosphopantothenate---cysteine ligase (ATP): PPCS (110151390).
3. (R)-4'-Phosphopantothenoyl-L-cysteine => Pantetheine 4'-phosphate. (R)-4'-Phosphopantothenoyl-L-cysteine <=> Pantetheine 4'-phosphate + CO2 (R03269, EC 4.1.1.36). Catalysed by phosphopantothenoylcysteine decarboxylase: PPCDC (110124876).
4. Pantetheine 4'-phosphate <=> Dephospho-CoA. ATP + Pantetheine 4'-phosphate <=> Diphosphate + Dephospho-CoA (R03035, EC 2.7.7.3). Catalysed by phosphopantetheine adenylyltransferase / dephospho-CoA kinase: COASY (110133815).
5. Dephospho-CoA => CoA. ATP + Dephospho-CoA <=> ADP + CoA (R00130, EC 2.7.1.24). Catalysed by phosphopantetheine adenylyltransferase / dephospho-CoA kinase: COASY.

Reaction sequence 2:
1. Uracil <=> 5,6-Dihydrouracil. 5,6-Dihydrouracil + NADP+ <=> Uracil + NADPH + H+ (R00978, EC 1.3.1.2). Catalysed by dihydropyrimidine dehydrogenase (NADP+): DPYD (110146613).
2. 5,6-Dihydrouracil => 3-Ureidopropionate. 5,6-Dihydrouracil + H2O <=> 3-Ureidopropionate (R02269, EC 3.5.2.2). Catalysed by dihydropyrimidinase: DPYS (110132515).
3. 3-Ureidopropionate => beta-Alanine. 3-Ureidopropionate + H2O <=> beta-Alanine + CO2 + Ammonia (R00905, EC 3.5.1.6). Catalysed by beta-ureidopropionase: UPB1 (110146493).
4. New starting compound: Thymine => (R)-5,6-Dihydrothymine. (R)-5,6-Dihydrothymine + NADP+ <=> Thymine + NADPH + H+ (R01415, EC 1.3.1.2). Catalysed by dihydropyrimidine dehydrogenase (NADP+): DPYD.
5. (R)-5,6-Dihydrothymine => (R)-3-Ureidoisobutyrate. (R)-5,6-Dihydrothymine + H2O <=> (R)-3-Ureidoisobutyrate (R03055, EC 3.5.2.2). Catalysed by dihydropyrimidinase: DPYS.
6. (R)-3-Ureidoisobutyrate => (R)-3-Amino-2-methylpropanoate. (R)-3-Ureidoisobutyrate + H2O <=> (R)-3-Amino-2-methylpropanoate + CO2 + Ammonia (R04666, EC 3.5.1.6). Catalysed by beta-ureidopropionase: UPB1.

Further reactions:
- L-Valine <=> 3-Methyl-2-oxobutanoic acid. L-Valine + 2-Oxoglutarate <=> 3-Methyl-2-oxobutanoic acid + L-Glutamate (R01214, EC 2.6.1.42). Catalysed by branched-chain amino acid aminotransferase: BCAT1 (110128989), BCAT2 (110133646).
- 3-Aminopropanal => beta-Alanine. 3-Aminopropanal + NAD+ + H2O <=> beta-Alanine + NADH + H+ (R00904, EC 1.2.1.3). Catalysed by aldehyde dehydrogenase (NAD+): ALDH3A2 (110138526), ALDH2 (110144292), ALDH1B1 (110148574).
- Pantetheine 4'-phosphate <=> Dephospho-CoA. Dephospho-CoA + H2O <=> Pantetheine 4'-phosphate + AMP (R03036, EC 3.6.1.9). Catalysed by ectonucleotide pyrophosphatase/phosphodiesterase family member 1/3: ENPP1 (110130465), ENPP3 (110130466).
- CoA + Apo-[acyl-carrier protein] => Acyl-carrier protein + Adenosine 3',5'-bisphosphate. CoA + Apo-[acyl-carrier protein] <=> Adenosine 3',5'-bisphosphate + Acyl-carrier protein (R01625, EC 2.7.8.-). Catalysed by 4'-phosphopantetheinyl transferase: AASDHPPT (110138415).
- Pantetheine => Pantetheine 4'-phosphate. ATP + Pantetheine <=> ADP + Pantetheine 4'-phosphate (R02971, EC 2.7.1.33). Catalysed by type II pantothenate kinase: PANK2, PANK1, PANK3, 139035179.
- Pantetheine => Pantothenate. Pantetheine + H2O <=> Pantothenate + Cysteamine (R02973, EC 3.5.1.92). Catalysed by pantetheine hydrolase: VNN1 (110131607), VNN2 (110131622).
- N-((R)-Pantothenoyl)-L-cysteine => (R)-4'-Phosphopantothenoyl-L-cysteine. ATP + N-((R)-Pantothenoyl)-L-cysteine <=> ADP + (R)-4'-Phosphopantothenoyl-L-cysteine (R04391, EC 2.7.1.33). Catalysed by type II pantothenate kinase: PANK2, PANK1, PANK3, 139035179.

Name of this pathway: Pantothenate and CoA biosynthesis - Odocoileus virginianus (white-tailed deer)
KEGG pathway ovr00770
Class: Metabolism > Metabolism of cofactors and vitamins

Modules complete in this genome:
- Pyrimidine degradation, uracil => beta-alanine, thymine => 3-aminoisobutanoate (M00046)
- Coenzyme A biosynthesis, pantothenate => CoA (M00120)
